Fatty acid beta-oxidation in Burkholderia dolosa

Class: Lipid metabolism. Proteins placed by automatic annotation (unreviewed entries).

Member: 3-hydroxyacyl-CoA dehydrogenase (EC 1.1.1.35). Genes: I6K02_04790 (A0A892I5L6), I6K02_15765 (A0A892I8U5), I6K02_04070 (A0A892I9I1)
  a (3S)-3-hydroxyacyl-CoA + NAD(+) = a 3-oxoacyl-CoA + NADH + H(+) [RHEA:22432]
